A KEGG organism pathway
Organism: Anoplopoma fimbria (sablefish) (Eukaryotes > Animals > Fishes > other Teleostei)
The steps and any description are KEGG's general ones. This genome's genes are matched to them by orthology.

Reaction sequence 1
Step 1: Uracil <=> 5,6-Dihydrouracil. 5,6-Dihydrouracil + NADP+ <=> Uracil + NADPH + H+ (R00978, EC 1.3.1.2). Catalysed by dihydropyrimidine dehydrogenase (NADP+): dpydb (129094237).
Step 2: 5,6-Dihydrouracil <=> 3-Ureidopropionate. 5,6-Dihydrouracil + H2O <=> 3-Ureidopropionate (R02269, EC 3.5.2.2). Catalysed by dihydropyrimidinase: dpys (129109165).
Step 3: 3-Ureidopropionate => beta-Alanine. 3-Ureidopropionate + H2O <=> beta-Alanine + CO2 + Ammonia (R00905, EC 3.5.1.6). Catalysed by beta-ureidopropionase: upb1 (129101339).
Step 4: New starting compound: Thymine <=> (R)-5,6-Dihydrothymine. (R)-5,6-Dihydrothymine + NADP+ <=> Thymine + NADPH + H+ (R01415, EC 1.3.1.2). Catalysed by dihydropyrimidine dehydrogenase (NADP+): dpydb.
Step 5: (R)-5,6-Dihydrothymine <=> (R)-3-Ureidoisobutyrate. (R)-5,6-Dihydrothymine + H2O <=> (R)-3-Ureidoisobutyrate (R03055, EC 3.5.2.2). Catalysed by dihydropyrimidinase: dpys.
Step 6: (R)-3-Ureidoisobutyrate => (R)-3-Amino-2-methylpropanoate. (R)-3-Ureidoisobutyrate + H2O <=> (R)-3-Amino-2-methylpropanoate + CO2 + Ammonia (R04666, EC 3.5.1.6). Catalysed by beta-ureidopropionase: upb1.

Reaction sequence 2
Step 1: UDP => dUDP. dUDP + Thioredoxin disulfide + H2O <=> Thioredoxin + UDP (R02018, EC 1.17.4.1). Catalysed by ribonucleoside-diphosphate reductase subunit M1: 129112616, 129113178; ribonucleoside-diphosphate reductase subunit M2: 129106906, 129106931, rrm2b (129096794).
Step 2: dUDP <=> dUTP. ATP + dUDP <=> ADP + dUTP (R02331, EC 2.7.4.6). Catalysed by nucleoside-diphosphate kinase: nme7 (129094313), 129091219, nme6 (129107388), nme4 (129097949), 129098043, nme3 (129098400), 129117066; adenylate/nucleoside-diphosphate kinase: ak9 (129107286).
Step 3: dUTP => dUMP. dUTP + H2O <=> dUMP + Diphosphate (R02100, EC 3.6.1.23). Catalysed by dUTP diphosphatase: dut (129106757).
Step 4: dUMP => dTMP. dUMP + 5,10-Methylenetetrahydrofolate <=> Dihydrofolate + dTMP (R02101, EC 2.1.1.45). Catalysed by thymidylate synthase: tyms (129110594).
Step 5: dTMP => dTDP. ATP + dTMP <=> ADP + dTDP (R02094, EC 2.7.4.9). Catalysed by dTMP kinase: dtymk (129094202).
Step 6: dTDP <=> dTTP. ATP + dTDP <=> ADP + dTTP (R02093, EC 2.7.4.6). Catalysed by nucleoside-diphosphate kinase: nme7, 129091219, nme6, nme4, 129098043, nme3, 129117066; adenylate/nucleoside-diphosphate kinase: ak9.

Reaction sequence 3
Step 1: UMP <=> UDP. ATP + UMP <=> ADP + UDP (R00158, EC 2.7.4.14). Catalysed by UMP-CMP kinase: cmpk1 (129112674); UMP-CMP kinase 2, mitochondrial: cmpk2 (129103960).
Step 2: UDP <=> UTP. ATP + UDP <=> ADP + UTP (R00156, EC 2.7.4.6). Catalysed by nucleoside-diphosphate kinase: nme7, 129091219, nme6, nme4, 129098043, nme3, 129117066; adenylate/nucleoside-diphosphate kinase: ak9.
Step 3: UTP => CTP. ATP + UTP + Ammonia <=> ADP + Orthophosphate + CTP (R00571, EC 6.3.4.2). Catalysed by CTP synthase: ctps1a (129097021), ctps1b (129109194). Alternatively: ATP + UTP + L-Glutamine + H2O <=> ADP + Orthophosphate + CTP + L-Glutamate (R00573, EC 6.3.4.2). Catalysed by CTP synthase: ctps1a, ctps1b.
Step 4: CTP <=> CDP. ATP + CDP <=> ADP + CTP (R00570, EC 2.7.4.6). Catalysed by nucleoside-diphosphate kinase: nme7, 129091219, nme6, nme4, 129098043, nme3, 129117066; adenylate/nucleoside-diphosphate kinase: ak9.

Reaction sequence 4
Step 1: ADP => dADP. dADP + Thioredoxin disulfide + H2O <=> Thioredoxin + ADP (R02017, EC 1.17.4.1). Catalysed by ribonucleoside-diphosphate reductase subunit M1: 129112616, 129113178; ribonucleoside-diphosphate reductase subunit M2: 129106906, 129106931, rrm2b.
Step 2: dADP => dATP. ATP + dADP <=> ADP + dATP (R01137, EC 2.7.4.6). Catalysed by nucleoside-diphosphate kinase: nme7, 129091219, nme6, nme4, 129098043, nme3, 129117066; adenylate/nucleoside-diphosphate kinase: ak9.
Step 3: New starting compound: GDP => dGDP. dGDP + Thioredoxin disulfide + H2O <=> GDP + Thioredoxin (R02019, EC 1.17.4.1). Catalysed by ribonucleoside-diphosphate reductase subunit M1: 129112616, 129113178; ribonucleoside-diphosphate reductase subunit M2: 129106906, 129106931, rrm2b.
Step 4: dGDP => dGTP. ATP + dGDP <=> ADP + dGTP (R01857, EC 2.7.4.6). Catalysed by nucleoside-diphosphate kinase: nme7, 129091219, nme6, nme4, 129098043, nme3, 129117066; adenylate/nucleoside-diphosphate kinase: ak9.
Step 5: New starting compound: CDP => dCDP. dCDP + Thioredoxin disulfide + H2O <=> Thioredoxin + CDP (R02024, EC 1.17.4.1). Catalysed by ribonucleoside-diphosphate reductase subunit M1: 129112616, 129113178; ribonucleoside-diphosphate reductase subunit M2: 129106906, 129106931, rrm2b.
Step 6: dCDP <=> dCTP. ATP + dCDP <=> ADP + dCTP (R02326, EC 2.7.4.6). Catalysed by nucleoside-diphosphate kinase: nme7, 129091219, nme6, nme4, 129098043, nme3, 129117066; adenylate/nucleoside-diphosphate kinase: ak9.
Step 7: New starting compound: UDP => dUDP. Reaction R02018 (129112616, 129113178, 129106906, 129106931, rrm2b), as in step 1 of reaction sequence 2.
Step 8: dUDP <=> dUTP. Reaction R02331 (nme7, 129091219, nme6, nme4, 129098043, nme3, 129117066, ak9), as in step 2 of reaction sequence 2.

Reaction sequence 5
Step 1: L-Glutamine => Carbamoyl phosphate. 2 ATP + L-Glutamine + HCO3- + H2O <=> 2 ADP + Orthophosphate + L-Glutamate + Carbamoyl phosphate (R00575, EC 6.3.5.5). Catalysed by carbamoyl-phosphate synthase / aspartate carbamoyltransferase / dihydroorotase: cad (129107088).
Step 2: Carbamoyl phosphate => N-Carbamoyl-L-aspartate. Carbamoyl phosphate + L-Aspartate <=> Orthophosphate + N-Carbamoyl-L-aspartate (R01397, EC 2.1.3.2). Catalysed by carbamoyl-phosphate synthase / aspartate carbamoyltransferase / dihydroorotase: cad.
Step 3: N-Carbamoyl-L-aspartate <=> (S)-Dihydroorotate. (S)-Dihydroorotate + H2O <=> N-Carbamoyl-L-aspartate (R01993, EC 3.5.2.3). Catalysed by carbamoyl-phosphate synthase / aspartate carbamoyltransferase / dihydroorotase: cad.
Step 4: (S)-Dihydroorotate <=> Orotate. (S)-Dihydroorotate + Quinone <=> Orotate + Hydroquinone (R01868, EC 1.3.5.2). Catalysed by dihydroorotate dehydrogenase: dhodh (129105504).
Step 5: Orotate + 5-Phospho-alpha-D-ribose 1-diphosphate <=> Orotidine 5'-phosphate. Orotidine 5'-phosphate + Diphosphate <=> Orotate + 5-Phospho-alpha-D-ribose 1-diphosphate (R01870, EC 2.4.2.10). Catalysed by uridine monophosphate synthetase: umps (129104629).
Step 6: Orotidine 5'-phosphate => UMP. Orotidine 5'-phosphate <=> UMP + CO2 (R00965, EC 4.1.1.23). Catalysed by uridine monophosphate synthetase: umps.

Further reactions
* UMP => Uridine. UMP + H2O <=> Uridine + Orthophosphate (R00963, EC 3.1.3.5). Catalysed by 5'-nucleotidase: nt5c2b (129095603), nt5c2l1 (129102056), 129091473, 129103017, 129107321, nt5c1aa (129097607), nt5c2a (129092816), 129108279; 5'-nucleotidase: 129107133, 129103031.
* Uridine => UMP. ATP + Uridine <=> ADP + UMP (R00964, EC 2.7.1.48). Catalysed by uridine kinase: uckl1a (129100077), uckl1b (129100159), si:ch211-243j20.2 (129106783), uck1 (129102737), uck2b (129088782), 129094267.
* Uracil <=> Pseudouridine 5'-phosphate. Uracil + D-Ribose 5-phosphate <=> Pseudouridine 5'-phosphate + H2O (R01055, EC 4.2.1.70). Catalysed by pseudouridylate synthase / pseudouridine kinase: zgc:136858 (129108527).
* Uridine => UMP. UTP + Uridine <=> UDP + UMP (R00967). Catalysed by uridine kinase: uckl1a, uckl1b, si:ch211-243j20.2, uck1, uck2b, 129094267.
* Uridine => UMP. GTP + Uridine <=> GDP + UMP (R00968, EC 2.7.1.48). Catalysed by uridine kinase: uckl1a, uckl1b, si:ch211-243j20.2, uck1, uck2b, 129094267.
* Uridine => UMP. ITP + Uridine <=> IDP + UMP (R00970). Catalysed by uridine kinase: uckl1a, uckl1b, si:ch211-243j20.2, uck1, uck2b, 129094267.
* Uridine <=> Uracil. Uridine + Orthophosphate <=> Uracil + alpha-D-Ribose 1-phosphate (R01876, EC 2.4.2.3). Catalysed by uridine phosphorylase: upp1 (129109704), upp2 (129104465).
* Uridine => UMP. dGTP + Uridine <=> dGDP + UMP (R01880). Catalysed by uridine kinase: uckl1a, uckl1b, si:ch211-243j20.2, uck1, uck2b, 129094267.
* Uridine => UMP. dTTP + Uridine <=> dTDP + UMP (R02097). Catalysed by uridine kinase: uckl1a, uckl1b, si:ch211-243j20.2, uck1, uck2b, 129094267.
* Uridine => UMP. dCTP + Uridine <=> dCDP + UMP (R02327). Catalysed by uridine kinase: uckl1a, uckl1b, si:ch211-243j20.2, uck1, uck2b, 129094267.
* Uridine => UMP. dUTP + Uridine <=> dUDP + UMP (R02332). Catalysed by uridine kinase: uckl1a, uckl1b, si:ch211-243j20.2, uck1, uck2b, 129094267.
* UDP => UMP. UDP + H2O <=> UMP + Orthophosphate (R00155, EC 3.6.1.5, 3.6.1.6). Catalysed by apyrase: entpd3 (129109902), entpd1 (129091175); ectonucleoside triphosphate diphosphohydrolase 5/6: entpd6 (129091910), 129107560, 129103345; soluble calcium-activated nucleotidase 1: cant1b (129096115), cant1a (129098689); ectonucleoside triphosphate diphosphohydrolase 4: entpd4 (129101234).
* dUMP => dUDP. ATP + dUMP <=> ADP + dUDP (R02098, EC 2.7.4.9). Catalysed by dTMP kinase: dtymk.
* dUMP => Deoxyuridine. dUMP + H2O <=> Deoxyuridine + Orthophosphate (R02102, EC 3.1.3.5, 3.1.3.89). Catalysed by 5'-nucleotidase: nt5c2b, nt5c2l1, 129091473, 129103017, 129107321, nt5c1aa, nt5c2a, 129108279; 5'-deoxynucleotidase: hddc2 (129106923); 5'-nucleotidase: 129107133, 129103031.
* Deoxyuridine => dUMP. ATP + Deoxyuridine <=> ADP + dUMP (R02099, EC 2.7.1.21). Catalysed by thymidine kinase: tk1 (129095267), tk2 (129091938).
* Deoxyuridine <=> Uracil. Deoxyuridine + Orthophosphate <=> Uracil + 2-Deoxy-D-ribose 1-phosphate (R02484, EC 2.4.2.3, 2.4.2.4). Catalysed by uridine phosphorylase: upp1, upp2; thymidine phosphorylase: tymp (129112634).
* dTMP => Thymidine. dTMP + H2O <=> Thymidine + Orthophosphate (R01569, EC 3.1.3.5, 3.1.3.89). Catalysed by 5'-nucleotidase: nt5c2b, nt5c2l1, 129091473, 129103017, 129107321, nt5c1aa, nt5c2a, 129108279; 5'-deoxynucleotidase: hddc2; 5'-nucleotidase: 129107133, 129103031.
* Thymidine => dTMP. ATP + Thymidine <=> ADP + dTMP (R01567, EC 2.7.1.21). Catalysed by thymidine kinase: tk1, tk2.
* Thymidine <=> Thymine + 2-Deoxy-D-ribose 1-phosphate. Thymidine + Orthophosphate <=> Thymine + 2-Deoxy-D-ribose 1-phosphate (R01570, EC 2.4.2.4). Catalysed by thymidine phosphorylase: tymp.
* dTDP => dTMP. dTDP + H2O <=> dTMP + Orthophosphate (R02092, EC 3.6.1.5). Catalysed by apyrase: entpd3, entpd1.
* dTTP => dTDP. dTTP + H2O <=> dTDP + Orthophosphate (R02095, EC 3.6.1.5). Catalysed by apyrase: entpd3, entpd1.
* dTTP => dTMP. dTTP + H2O <=> dTMP + Diphosphate (R11323, EC 3.6.1.9, 3.6.1.-). Catalysed by ectonucleotide pyrophosphatase/phosphodiesterase family member 1/3: 129096844, enpp1 (129107143); putative bifunctional nucleoside triphosphate pyrophosphatase / methyltransferase: asmtl (129104770).
* UTP => UDP. UTP + H2O <=> UDP + Orthophosphate (R00159, EC 3.6.1.5). Catalysed by apyrase: entpd3, entpd1.
* UTP => UMP. UTP + H2O <=> UMP + Diphosphate (R00662, EC 3.6.1.9, 3.6.1.-). Catalysed by ectonucleotide pyrophosphatase/phosphodiesterase family member 1/3: 129096844, enpp1; putative bifunctional nucleoside triphosphate pyrophosphatase / methyltransferase: asmtl.
* CTP => CMP. CTP + H2O <=> CMP + Diphosphate (R00515, EC 3.6.1.9, 3.6.1.-). Catalysed by ectonucleotide pyrophosphatase/phosphodiesterase family member 1/3: 129096844, enpp1; putative bifunctional nucleoside triphosphate pyrophosphatase / methyltransferase: asmtl.
* Cytidine => CMP. ATP + Cytidine <=> ADP + CMP (R00513, EC 2.7.1.48). Catalysed by uridine kinase: uckl1a, uckl1b, si:ch211-243j20.2, uck1, uck2b, 129094267.
* CMP => Cytidine. CMP + H2O <=> Cytidine + Orthophosphate (R00511, EC 3.1.3.5, 3.1.3.91). Catalysed by 5'-nucleotidase: nt5c2b, nt5c2l1, 129091473, 129103017, 129107321, nt5c1aa, nt5c2a, 129108279; 5'-nucleotidase: 129107133, 129103031; 7-methylguanosine nucleotidase: 129091302, 129098457, nt5c3a (129109290).
* Cytidine => CMP. UTP + Cytidine <=> UDP + CMP (R00516). Catalysed by uridine kinase: uckl1a, uckl1b, si:ch211-243j20.2, uck1, uck2b, 129094267.
* CMP <=> CDP. ATP + CMP <=> ADP + CDP (R00512, EC 2.7.4.14). Catalysed by UMP-CMP kinase: cmpk1; UMP-CMP kinase 2, mitochondrial: cmpk2.
* CDP => CMP. CDP + H2O <=> CMP + Orthophosphate (R00514, EC 3.6.1.5). Catalysed by apyrase: entpd3, entpd1.
* dCTP => dCMP. dCTP + H2O <=> dCMP + Diphosphate (R01668, EC 3.6.1.12). Catalysed by dCTP diphosphatase: dctpp1 (129095792).
* dCMP => dUMP. dCMP + H2O <=> dUMP + Ammonia (R01663, EC 3.5.4.12). Catalysed by dCMP deaminase: 129095413, 129116711.
* dCMP => Deoxycytidine. dCMP + H2O <=> Deoxycytidine + Orthophosphate (R01664, EC 3.1.3.5, 3.1.3.89). Catalysed by 5'-nucleotidase: nt5c2b, nt5c2l1, 129091473, 129103017, 129107321, nt5c1aa, nt5c2a, 129108279; 5'-deoxynucleotidase: hddc2; 5'-nucleotidase: 129107133, 129103031.
* Deoxycytidine => dCMP. ATP + Deoxycytidine <=> ADP + dCMP (R01666, EC 2.7.1.74). Catalysed by deoxycitidine/deoxyadenosine/deoxyguanosine kinase: dck (129102383), 129113442.
* dCMP <=> dCDP. ATP + dCMP <=> ADP + dCDP (R01665, EC 2.7.4.14). Catalysed by UMP-CMP kinase: cmpk1; UMP-CMP kinase 2, mitochondrial: cmpk2.
* 2'-Deoxy-5-hydroxymethylcytidine-5'-diphosphate => 2'-Deoxy-5-hydroxymethylcytidine-5'-triphosphate. 2'-Deoxy-5-hydroxymethylcytidine-5'-diphosphate + ATP <=> 2'-Deoxy-5-hydroxymethylcytidine-5'-triphosphate + ADP (R00139, EC 2.7.4.6). Catalysed by nucleoside-diphosphate kinase: nme7, 129091219, nme6, nme4, 129098043, nme3, 129117066.
* Deoxycytidine => Deoxyuridine. Deoxycytidine + H2O <=> Deoxyuridine + Ammonia (R02485, EC 3.5.4.5). Catalysed by cytidine deaminase: cdab (129105331), zgc:103586 (129093617).
* Cytidine => CMP. GTP + Cytidine <=> GDP + CMP (R00517, EC 2.7.1.48). Catalysed by uridine kinase: uckl1a, uckl1b, si:ch211-243j20.2, uck1, uck2b, 129094267.
* Cytidine => CMP. dATP + Cytidine <=> dADP + CMP (R01548). Catalysed by uridine kinase: uckl1a, uckl1b, si:ch211-243j20.2, uck1, uck2b, 129094267.
* Cytidine => Uridine. Cytidine + H2O <=> Uridine + Ammonia (R01878, EC 3.5.4.5). Catalysed by cytidine deaminase: cdab, zgc:103586.
* Cytidine => CMP. dGTP + Cytidine <=> dGDP + CMP (R02091). Catalysed by uridine kinase: uckl1a, uckl1b, si:ch211-243j20.2, uck1, uck2b, 129094267.
* Cytidine => CMP. dCTP + Cytidine <=> dCDP + CMP (R02371). Catalysed by uridine kinase: uckl1a, uckl1b, si:ch211-243j20.2, uck1, uck2b, 129094267.
* Cytidine => CMP. dUTP + Cytidine <=> dUDP + CMP (R02372). Catalysed by uridine kinase: uckl1a, uckl1b, si:ch211-243j20.2, uck1, uck2b, 129094267.
* CTP => CDP. CTP + H2O <=> CDP + Orthophosphate (R00569, EC 3.6.1.5). Catalysed by apyrase: entpd3, entpd1.
* P1,P4-Bis(5'-uridyl) tetraphosphate => UTP. P1,P4-Bis(5'-uridyl) tetraphosphate + H2O <=> UTP + UMP (R00969, EC 3.6.1.17). Catalysed by bis(5'-nucleosidyl)-tetraphosphatase: nudt2 (129105334).
* Pseudouridine => Pseudouridine 5'-phosphate. ATP + Pseudouridine <=> ADP + Pseudouridine 5'-phosphate (R03315, EC 2.7.1.83). Catalysed by pseudouridylate synthase / pseudouridine kinase: zgc:136858.

Compounds on the reference map, across all species
UDP; DNA; RNA; CMP; CTP; L-Glutamine; UTP; Urea; beta-Alanine; UMP; Uracil; CDP; 5-Phospho-alpha-D-ribose 1-diphosphate; Carbamoyl phosphate; Thymine; Thymidine; 3-Oxopropanoate; dCMP; Orotate; Uridine; (S)-Dihydroorotate; dTDP; dTMP; dUMP; Cytosine; Malonate; 5,6-Dihydrouracil; N-Carbamoyl-L-aspartate; dCTP; dTTP; dUTP; Cytidine; Deoxyuridine; 2-Deoxy-D-ribose 1-phosphate; dCDP; Barbiturate; Deoxycytidine; 3',5'-Cyclic CMP; 3-Hydroxypropanoate; Orotidine 5'-phosphate; Pseudouridine 5'-phosphate; (R)-3-Amino-2-methylpropanoate; dUDP; 3'-UMP; Carbamate; Pseudouridine; Methylmalonate; 2',3'-Cyclic CMP; 2',3'-Cyclic UMP; 5-Methylcytosine; 3-Ureidopropionate; 5-Hydroxymethyldeoxycytidylate; 5-Methylbarbiturate; 3'-CMP; P1,P4-Bis(5'-uridyl) tetraphosphate; 2'-Deoxy-5-hydroxymethylcytidine-5'-diphosphate; 2'-Deoxy-5-hydroxymethylcytidine-5'-triphosphate; 3-Oxo-3-ureidopropanoate; (Z)-3-Ureidoacrylate peracid; (Z)-3-Peroxyaminoacrylate; Aminoacrylate; Ureidoacrylate; 3-Oxo-3-ureidoisobutyrate; (R)-5,6-Dihydrothymine; (R)-3-Ureidoisobutyrate; 3',5'-Cyclic UMP

The pathway described above: Pyrimidine metabolism - Anoplopoma fimbria (sablefish)
KEGG pathway afb00240
Class: Metabolism > Nucleotide metabolism

Modules complete in this genome
* Pyrimidine degradation, uracil => beta-alanine, thymine => 3-aminoisobutanoate (M00046)
* Pyrimidine ribonucleotide biosynthesis, UMP => UDP/UTP,CDP/CTP (M00052)
* Deoxyribonucleotide biosynthesis, ADP/GDP/CDP/UDP => dATP/dGTP/dCTP/dUTP (M00053)
* Pyrimidine deoxyribonucleotide biosynthesis, UDP => dTTP (M00938)

Related pathways
* Pentose phosphate pathway; Arginine biosynthesis; Alanine, aspartate and glutamate metabolism; Valine, leucine and isoleucine degradation; beta-Alanine metabolism
